One subsystem of EMBL GEMs Sulfurihydrogenibium subterraneum DSM 15120, a genome-scale metabolic model of Sulfurihydrogenibium subterraneum DSM 15120: 6 reactions and 4 genes.
The model file names no subsystems; reactions are grouped by the subsystem or pathway that their identifiers have in BiGG, VMH, KEGG or MetaCyc, so a group may be only a fragment of its pathway.

reaction | equation | compartment | EC | gene rule | PMID
Agmatine deaminase | Agmatine + H2O => H+ + Ammonium + N-Carbamoylputrescine | cytosol | 3.5.3.12 | WP_028950252.1 | -
N-carbamoylputrescine amidohydrolase | 2 H+ + 2 H2O + N-Carbamoylputrescine => Bicarbonate + Ammonium + Putrescine | cytosol | - | WP_028950382.1 | -
L-glutamate ferredoxin oxidoreductase | 2-Oxoglutarate + L-Glutamine + 2 H+ + 2 Reduced ferredoxin => 2 L-Glutamate + 2 Oxidized ferredoxin | cytosol | 1.4.7.1 | WP_028950814.1 | -
Nitrate reductase (Cytochrome c) periplasmic | 4 H+ [cytosol] + Nitrate [cytosol] + 2 Ferrocytochrome C [cytosol] => H2O [cytosol] + Nitrite [cytosol] + 2 H+ [periplasm] + 2 Ferricytochrome c [cytosol] | several | - | - | -
Nitric Oxide reductase (cytochrome b) periplasmic | Menaquinol 8 [cytosol] + 2 Nitric oxide [periplasm] => Menaquinone 8 [cytosol] + H2O [periplasm] + Nitrous oxide [periplasm] | several | - | WP_028951237.1 | -
Nitrite Reductase (Ubiquinole-8, periplasm) | 3 Ubiquinol-8 [cytosol] + 2 H+ [periplasm] + Nitrite [periplasm] => 3 Ubiquinone-8 [cytosol] + 2 H2O [periplasm] + Ammonium [periplasm] | several | - | - | -

Subsystem: Nitrogen metabolism